AGORA2 Peptoniphilus phoceensis SIT15: Exchange and demand reactions
Organism: Peptoniphilus phoceensis SIT15
3 reactions.

Boundary reactions, extracellular, both ways: 5-Amino-4-oxopentanoate; Enterochelin; Fe-enterobactin.